Organism: Pisum sativum

Inferred computationally, by protein orthology, from the curated rice pathway; names of forms and residue numbers follow that pathway's proteins.

Steps:

Reaction 1: chlorophyllide a+phytyl-PP->chlorophyll a+diphosphate
chlorophyllide a + phytyl-PP -> chlorophyll a + PPi
Takes place in: plastid stroma
Catalyst: Psat3g126440, chlorophyll synthetase activity (EC 2.5.1.62)
Where:
  phytyl-PP = (E)-3,7,11,15-tetramethylhexadec-2-en-1-yl diphosphate

Members (1): Psat3g126440

These steps make up the pathway: Chlorophyll a biosynthesis I
Plant Reactome R-PSA-1119412

Parent pathway: Cofactor biosyntheses